Carbohydrate metabolism > starch metabolism > degradation > sugar translocation > maltose transporter (MEX)
Cucumis sativus L., MapMan bin assignment (PLAZA 5.0)

Identifier: 3.2.3.4.1
Parent bin: Carbohydrate metabolism > starch metabolism > degradation > sugar translocation

Genes assigned to this bin (1):
- CsaV3_2G035860
